Organism: Physcomitrium patens
Source: MapMan bin assignment (MapMan 3, cosmoss V1.6)

Genes assigned to this bin (2):
- Pp1s27_326V6.1
- Pp1s33_304V6.1

MapMan bin: protein > synthesis > ribosomal protein > prokaryotic > chloroplast > 50S subunit > L34
Identifier: 29.2.1.1.1.2.34
Parent bin: protein > synthesis > ribosomal protein > prokaryotic > chloroplast > 50S subunit
